16S rRNA modification in Sinirhodobacter HNIBRBA609

Genome GCF_027594485.1 (Alphaproteobacteria); 12 of 16 orthologous groups present.

- RsmA, 16S rRNA A1518 and A1519 N6-dimethyltransferase RsmA/KsgA/DIM1 (COG0030; EC 2.1.1.182): O5O51_RS08620 (WP_301653538.1, 282 aa)
- RsmB, 16S rRNA C967 or C1407 C5-methylase, RsmB/RsmF family (COG0144; EC 2.1.1.176): O5O51_RS07125 (WP_301655001.1, 384 aa), O5O51_RS14740 (WP_301654171.1, 421 aa)
- RsmC, 16S rRNA G1207 or 23S rRNA G1835 methylase RsmC/RlmG (COG2813; EC 2.1.1.172;EC 2.1.1.174): O5O51_RS02990 (WP_301654578.1, 345 aa)
- RsmD, 16S rRNA G966 N2-methylase RsmD (COG0742; EC 2.1.1.171): O5O51_RS02405 (WP_218630543.1, 187 aa)
- RsmE, 16S rRNA U1498 N3-methylase RsmE (COG1385; EC 2.1.1.193): O5O51_RS01410 (WP_301654438.1, 241 aa)
- RsmG, 16S rRNA G527 N7-methylase RsmG (COG0357; EC 2.1.1.170): O5O51_RS15620 (WP_301654262.1, 209 aa)
- RmsH, 16S rRNA C1402 N4-methylase RsmH (COG0275; EC 2.1.1.199): O5O51_RS04450 (WP_301654725.1, 339 aa)
- RsmI, 16S rRNA C1402 (ribose-2'-O) methylase RsmI (COG0313; EC 2.1.1.198): O5O51_RS12220 (WP_263846993.1, 286 aa)
- RimM, 16S rRNA maturation factor RimM (COG0806): O5O51_RS01275 (WP_301654421.1, 169 aa)
- RsuA, 16S rRNA U516 or 23S rRNA U2605 pseudouridylate synthase RsuA (COG1187; EC 5.4.99.19): O5O51_RS11755 (WP_301653885.1, 600 aa)
- YbeY, 16S rRNA maturation RNase YbeY (COG0319): O5O51_RS05115 (WP_301654795.1, 170 aa)
- RlmE, 16S rRNA U1369 methylase RlmE/FtsJ (COG0293): O5O51_RS08485 (WP_218629801.1, 250 aa)
Not found in this genome: IMP4 (COG2136), Nop10 (COG2260), Tsr3 (COG2042), GAR1 (COG3277)
